# Solute transport > channels > CorA family > metal cation transporter (CorA)

Organism: Helianthus annuus
Source: MapMan bin assignment (PLAZA 5.0)

Genes assigned to this bin (6):
HanXRQChr09g0257011, HanXRQChr16g0525801, HanXRQChr01g0009891, HanXRQChr14g0429701, HanXRQChr05g0147821, HanXRQChr10g0291211

Identifier: 24.3.3.2
Parent bin: Solute transport > channels > CorA family
